AGORA2 Propionibacterium freudenreichii ERR2221306: Glycerophospholipid metabolism (part 2 of 2)
Organism: Propionibacterium freudenreichii ERR2221306
130 reactions and 20 genes.
Reactions are grouped by the subsystem they have in other AGORA2 strains.

- CTP + proton + 1,2-diisotetradecanoyl-sn-glycerol 3-phosphate (12-methyl-tridecanoyl, iso-C14) => CDP-1,2-diisotetradecanoylglycerol (12-methyl-tridecanoyl, iso-C14) + Diphosphate in the cytoplasm. isotetradecanoyl-phosphatidate cytidylyltransferase (EC 2.7.7.41), encoded by ERR2221306.contigs.RAST.CDS.1933. MetaNetX MNXR80503.
- 1-isopentadecanoyl-sn-glycerol 3-phosphate (13-methyl-tetradecanoyl, iso-C15) + fa3coa,Iso-C15:0 CoA Isopentadecanoyl-CoA => Coenzyme A + proton + 1,2-diisopentadecanoyl-sn-glycerol 3-phosphate (13-methyl-tetradecanoyl, iso-C15) in the cytoplasm. isopentadecanoyl-1-acylglycerol-3-phosphate O-acyltransferase (EC 2.3.1.51), encoded by ERR2221306.contigs.RAST.CDS.142 or ERR2221306.contigs.RAST.CDS.1835 or ERR2221306.contigs.RAST.CDS.96 or ERR2221306.contigs.RAST.CDS.1834. MetaNetX MNXR28674.
- CTP + proton + 1,2-diisopentadecanoyl-sn-glycerol 3-phosphate (13-methyl-tetradecanoyl, iso-C15) => CDP-1,2-diisopentadecanoylglycerol (13-methyl-tetradecanoyl, iso-C15) + Diphosphate in the cytoplasm. isopentadecanoyl-phosphatidate cytidylyltransferase (EC 2.7.7.41), encoded by ERR2221306.contigs.RAST.CDS.1933. MetaNetX MNXR80504.
- 1-isohexadecanoyl-sn-glycerol 3-phosphate (14-methyl-pentadecanoyl, iso-C16) + fa6coa,Iso-C16:0 CoA Isohexadecanoyl-CoA => Coenzyme A + proton + 1,2-diisohexadecanoyl-sn-glycerol 3-phosphate (14-methyl-pentadecanoyl, iso-C16) in the cytoplasm. isohexadecanoyl-1-acylglycerol-3-phosphate O-acyltransferase (EC 2.3.1.51), encoded by ERR2221306.contigs.RAST.CDS.96 or ERR2221306.contigs.RAST.CDS.1834 or ERR2221306.contigs.RAST.CDS.142 or ERR2221306.contigs.RAST.CDS.1835. MetaNetX MNXR28676.
- CTP + proton + 1,2-diisohexadecanoyl-sn-glycerol 3-phosphate (14-methyl-pentadecanoyl, iso-C16) => CDP-1,2-diisohexadecanoylglycerol (14-methyl-pentadecanoyl, iso-C16) + Diphosphate in the cytoplasm. isohexadecanoyl-phosphatidate cytidylyltransferase (EC 2.7.7.41), encoded by ERR2221306.contigs.RAST.CDS.1933. MetaNetX MNXR80506.
- 1-anteisopentadecanoyl-sn-glycerol 3-phosphate (12-methyl-tetradecanoyl, anteiso-C15) + fa4coa,Anteiso-C15:0 CoA Anteisopentadecanoyl-CoA => Coenzyme A + proton + 1,2-dianteisopentadecanoyl-sn-glycerol 3-phosphate (12-methyl-tetradecanoyl, anteiso-C15) in the cytoplasm. anteisopentadecanoyl-1-acylglycerol-3-phosphate O-acyltransferase (EC 2.3.1.51), encoded by ERR2221306.contigs.RAST.CDS.1835 or ERR2221306.contigs.RAST.CDS.142 or ERR2221306.contigs.RAST.CDS.1834 or ERR2221306.contigs.RAST.CDS.96. MetaNetX MNXR28675.
- CTP + proton + 1,2-dianteisopentadecanoyl-sn-glycerol 3-phosphate (12-methyl-tetradecanoyl, anteiso-C15) => CDP-1,2-dianteisopentadecanoylglycerol (12-methyl-tetradecanoyl, anteiso-C15) + Diphosphate in the cytoplasm. anteisopentadecanoyl-phosphatidate cytidylyltransferase (EC 2.7.7.41), encoded by ERR2221306.contigs.RAST.CDS.1933. MetaNetX MNXR80505.
- CTP + proton + 1,2-didodecanoyl-sn-glycerol 3-phosphate => CDP-1,2-didodecanoylglycerol + Diphosphate in the cytoplasm. CDP-diacylglycerol synthetase (n-C12:0) (EC 2.7.7.41), encoded by ERR2221306.contigs.RAST.CDS.1933. MetaNetX MNXR68647.
- 1-tetradecanoyl-sn-glycerol 3-phosphate + Myristoyl-ACP (n-C14:0ACP) => acyl carrier protein + 1,2-ditetradecanoyl-sn-glycerol 3-phosphate in the cytoplasm. 1-tetradecanoyl-sn-glycerol 3-phosphate O-acyltransferase (n-C14:0) (EC 2.3.1.51), encoded by ERR2221306.contigs.RAST.CDS.142 or ERR2221306.contigs.RAST.CDS.1835 or ERR2221306.contigs.RAST.CDS.1834 or ERR2221306.contigs.RAST.CDS.96. MetaNetX MNXR81582.
- 1-tetradec-7-enoyl-sn-glycerol 3-phosphate + cis-tetradec-7-enoyl-[acyl-carrier protein] (n-C14:1) => acyl carrier protein + 1,2-ditetradec-7-enoyl-sn-glycerol 3-phosphate in the cytoplasm. 1-tetradec-7-enoyl-sn-glycerol 3-phosphate O-acyltransferase (n-C14:1) (EC 2.3.1.51), encoded by ERR2221306.contigs.RAST.CDS.1834 or ERR2221306.contigs.RAST.CDS.96 or ERR2221306.contigs.RAST.CDS.142 or ERR2221306.contigs.RAST.CDS.1835. MetaNetX MNXR68313.
- CTP + proton + 1,2-ditetradec-7-enoyl-sn-glycerol 3-phosphate => CDP-1,2-ditetradec-7-enoylglycerol + Diphosphate in the cytoplasm. CDP-diacylglycerol synthetase (n-C14:1) (EC 2.7.7.41), encoded by ERR2221306.contigs.RAST.CDS.1933. MetaNetX MNXR68649.
- 1-hexadecanoyl-sn-glycerol 3-phosphate + Palmitoyl-ACP (n-C16:0ACP) => acyl carrier protein + 1,2-dihexadecanoyl-sn-glycerol 3-phosphate in the cytoplasm. 1-hexadecanoyl-sn-glycerol 3-phosphate O-acyltransferase (n-C16:0) (EC 2.3.1.51), encoded by ERR2221306.contigs.RAST.CDS.1834 or ERR2221306.contigs.RAST.CDS.96 or ERR2221306.contigs.RAST.CDS.1835 or ERR2221306.contigs.RAST.CDS.142. MetaNetX MNXR81583.
- 1-hexadec-9-enoyl-sn-glycerol 3-phosphate + cis-hexadec-9-enoyl-[acyl-carrier protein] (n-C16:1) => acyl carrier protein + 1,2-dihexadec-9-enoyl-sn-glycerol 3-phosphate in the cytoplasm. 1-hexadec-7-enoyl-sn-glycerol 3-phosphate O-acyltransferase (n-C16:1) (EC 2.3.1.51), encoded by ERR2221306.contigs.RAST.CDS.142 or ERR2221306.contigs.RAST.CDS.1835 or ERR2221306.contigs.RAST.CDS.1834 or ERR2221306.contigs.RAST.CDS.96. MetaNetX MNXR81585.
- CTP + proton + 1,2-dihexadec-9-enoyl-sn-glycerol 3-phosphate => CDP-1,2-dihexadec-9-enoylglycerol + Diphosphate in the cytoplasm. CDP-diacylglycerol synthetase (n-C16:1) (EC 2.7.7.41), encoded by ERR2221306.contigs.RAST.CDS.1933. MetaNetX MNXR68652.
- 1-octadec-11-enoyl-sn-glycerol 3-phosphate + cis-octadec-11-enoyl-[acyl-carrier protein] (n-C18:1) => acyl carrier protein + 1,2-dioctadec-11-enoyl-sn-glycerol 3-phosphate in the cytoplasm. 1-octadec-7-enoyl-sn-glycerol 3-phosphate O-acyltransferase (n-C18:1) (EC 2.3.1.51), encoded by ERR2221306.contigs.RAST.CDS.96 or ERR2221306.contigs.RAST.CDS.1834 or ERR2221306.contigs.RAST.CDS.1835 or ERR2221306.contigs.RAST.CDS.142. MetaNetX MNXR81588.
- CTP + proton + 1,2-dioctadec-11-enoyl-sn-glycerol 3-phosphate => CDP-1,2-dioctadec-11-enoylglycerol + Diphosphate in the cytoplasm. CDP-diacylglycerol synthetase (n-C18:1) (EC 2.7.7.41), encoded by ERR2221306.contigs.RAST.CDS.1933. MetaNetX MNXR68654.
- S-Adenosyl-L-homocysteine + Water => Adenine + S-Ribosyl-L-homocysteine in the cytoplasm. S-adenosylhomocysteine nucleosidase (EC 3.2.2.9), no gene assigned.
- ATP + glycerone => ADP + Dihydroxyacetone phosphate + proton in the cytoplasm. dihydroxyacetone kinase (EC 2.7.1.29), encoded by ERR2221306.contigs.RAST.CDS.1609. MetaNetX MNXR1537.
- sn-Glycero-3-phosphocholine + Water => Choline + Glycerol 3-phosphate + proton in the cytoplasm. Glycerophosphodiester Phosphodiesterase (Glycerophosphocholine) (EC 3.1.4.2, 3.1.4.46), encoded by ERR2221306.contigs.RAST.CDS.1072 or ERR2221306.contigs.RAST.CDS.2348 or ERR2221306.contigs.RAST.CDS.610. Rhea 16064; KEGG R01030; MetaNetX MNXR100410.
- 1-acyl-sn-glycerol 3-phosphate(2-) + Water => laurate + Glycerol 3-phosphate + proton in the cytoplasm. Lysophospholipase L1 (2-acylglycerophosphotidate, n-C12:0) (EC 3.1.1.5), encoded by ERR2221306.contigs.RAST.CDS.2197 or ERR2221306.contigs.RAST.CDS.1073. MetaNetX MNXR3269.
- 1-tetradecanoyl-sn-glycerol 3-phosphate + Water => Glycerol 3-phosphate + proton + tetradecanoate (n-C14:0) in the cytoplasm. Lysophospholipase L1 (2-acylglycerophosphotidate, n-C14:0) (EC 3.1.1.5), encoded by ERR2221306.contigs.RAST.CDS.2197 or ERR2221306.contigs.RAST.CDS.1073. MetaNetX MNXR3270.
- 1-tetradec-7-enoyl-sn-glycerol 3-phosphate + Water => Glycerol 3-phosphate + proton + tetradecenoate (n-C14:1) in the cytoplasm. Lysophospholipase L1 (2-acylglycerophosphotidate, n-C14:1) (EC 3.1.1.5), encoded by ERR2221306.contigs.RAST.CDS.1073 or ERR2221306.contigs.RAST.CDS.2197. MetaNetX MNXR69333.
- 1-hexadecanoyl-sn-glycerol 3-phosphate + Water => Glycerol 3-phosphate + proton + Hexadecanoate (n-C16:0) in the cytoplasm. Lysophospholipase L1 (2-acylglycerophosphotidate, n-C16:0) (EC 3.1.1.5), encoded by ERR2221306.contigs.RAST.CDS.2197 or ERR2221306.contigs.RAST.CDS.1073. MetaNetX MNXR69334.
- 1-hexadec-9-enoyl-sn-glycerol 3-phosphate + Water => Glycerol 3-phosphate + proton + Hexadecenoate (n-C16:1) in the cytoplasm. Lysophospholipase L1 (2-acylglycerophosphotidate, n-C16:1) (EC 3.1.1.5), encoded by ERR2221306.contigs.RAST.CDS.2197 or ERR2221306.contigs.RAST.CDS.1073. MetaNetX MNXR80380.
- 1-octadec-11-enoyl-sn-glycerol 3-phosphate + Water => Glycerol 3-phosphate + proton + octadecenoate (n-C18:1) in the cytoplasm. Lysophospholipase L1 (2-acylglycerophosphotidate, n-C18:1) (EC 3.1.1.5), encoded by ERR2221306.contigs.RAST.CDS.2197 or ERR2221306.contigs.RAST.CDS.1073. MetaNetX MNXR69337.
- 1-Acyl-sn-glycero-3-phosphoethanolamine (n-C12:0) + Water => laurate + sn-Glycero-3-phosphoethanolamine + proton in the cytoplasm. Lysophospholipase L1 (2-acylglycerophosphoethanolamine, n-C12:0) (EC 3.1.1.5), encoded by ERR2221306.contigs.RAST.CDS.1073 or ERR2221306.contigs.RAST.CDS.2197. MetaNetX MNXR94194.
- sn-Glycero-3-phosphoethanolamine + Water => Ethanolamine + Glycerol 3-phosphate + proton in the cytoplasm. Glycerophosphodiester phosphodiesterase (Glycerophosphoethanolamine) (EC 3.1.4.46), encoded by ERR2221306.contigs.RAST.CDS.1072 or ERR2221306.contigs.RAST.CDS.2348 or ERR2221306.contigs.RAST.CDS.610. MetaNetX MNXR2803.
- 1-Acyl-sn-glycero-3-phosphoethanolamine (n-C14:0) + Water => sn-Glycero-3-phosphoethanolamine + proton + tetradecanoate (n-C14:0) in the cytoplasm. Lysophospholipase L1 (2-acylglycerophosphoethanolamine, n-C14:0) (EC 3.1.1.5), encoded by ERR2221306.contigs.RAST.CDS.1073 or ERR2221306.contigs.RAST.CDS.2197. MetaNetX MNXR3277.
- 1-Acyl-sn-glycero-3-phosphoethanolamine (n-C14:1) + Water => sn-Glycero-3-phosphoethanolamine + proton + tetradecenoate (n-C14:1) in the cytoplasm. Lysophospholipase L1 (2-acylglycerophosphoethanolamine, n-C14:1) (EC 3.1.1.5), encoded by ERR2221306.contigs.RAST.CDS.1073 or ERR2221306.contigs.RAST.CDS.2197. MetaNetX MNXR94195.
- 1-Acyl-sn-glycero-3-phosphoethanolamine (n-C16:0) + Water => sn-Glycero-3-phosphoethanolamine + proton + Hexadecanoate (n-C16:0) in the cytoplasm. Lysophospholipase L1 (2-acylglycerophosphoethanolamine, n-C16:0) (EC 3.1.1.5), encoded by ERR2221306.contigs.RAST.CDS.2197 or ERR2221306.contigs.RAST.CDS.1073. MetaNetX MNXR3279.
- 1-Acyl-sn-glycero-3-phosphoethanolamine (n-C16:1) + Water => sn-Glycero-3-phosphoethanolamine + proton + Hexadecenoate (n-C16:1) in the cytoplasm. Lysophospholipase L1 (2-acylglycerophosphoethanolamine, n-C16:1) (EC 3.1.1.5), encoded by ERR2221306.contigs.RAST.CDS.1073 or ERR2221306.contigs.RAST.CDS.2197. MetaNetX MNXR94196.
- 1-Acyl-sn-glycero-3-phosphoethanolamine (n-C18:0) + Water => sn-Glycero-3-phosphoethanolamine + proton + octadecanoate (n-C18:0) in the cytoplasm. Lysophospholipase L1 (2-acylglycerophosphoethanolamine, n-C18:0) (EC 3.1.1.5), encoded by ERR2221306.contigs.RAST.CDS.1073 or ERR2221306.contigs.RAST.CDS.2197. MetaNetX MNXR80382.
- 1-Acyl-sn-glycero-3-phosphoethanolamine (n-C18:1) + Water => sn-Glycero-3-phosphoethanolamine + proton + octadecenoate (n-C18:1) in the cytoplasm. Lysophospholipase L1 (2-acylglycerophosphoethanolamine, n-C18:1) (EC 3.1.1.5), encoded by ERR2221306.contigs.RAST.CDS.2197 or ERR2221306.contigs.RAST.CDS.1073. MetaNetX MNXR80383.
- 1-Acyl-sn-glycero-3-phosphoglycerol (n-C12:0) + Water => laurate + Glycerophosphoglycerol + proton in the cytoplasm. Lysophospholipase L1 (2-acylglycerophosphoglycerol, n-C12:0) (EC 3.1.1.5), encoded by ERR2221306.contigs.RAST.CDS.1073 or ERR2221306.contigs.RAST.CDS.2197. MetaNetX MNXR94197.
- Glycerophosphoglycerol + Water => Glycerol 3-phosphate + Glycerol + proton in the cytoplasm. Glycerophosphodiester phosphodiesterase (Glycerophosphoglycerol) (EC 3.1.4.46), encoded by ERR2221306.contigs.RAST.CDS.610 or ERR2221306.contigs.RAST.CDS.2348 or ERR2221306.contigs.RAST.CDS.1072. MetaNetX MNXR69183.
- 1-Acyl-sn-glycero-3-phosphoglycerol (n-C14:0) + Water => Glycerophosphoglycerol + proton + tetradecanoate (n-C14:0) in the cytoplasm. Lysophospholipase L1 (2-acylglycerophosphoglycerol, n-C14:0) (EC 3.1.1.5), encoded by ERR2221306.contigs.RAST.CDS.2197 or ERR2221306.contigs.RAST.CDS.1073. MetaNetX MNXR94198.
- 1-Acyl-sn-glycero-3-phosphoglycerol (n-C14:1) + Water => Glycerophosphoglycerol + proton + tetradecenoate (n-C14:1) in the cytoplasm. Lysophospholipase L1 (2-acylglycerophosphoglycerol, n-C14:1) (EC 3.1.1.5), encoded by ERR2221306.contigs.RAST.CDS.1073 or ERR2221306.contigs.RAST.CDS.2197. MetaNetX MNXR94199.
- 1-Acyl-sn-glycero-3-phosphoglycerol (n-C16:0) + Water => Glycerophosphoglycerol + proton + Hexadecanoate (n-C16:0) in the cytoplasm. Lysophospholipase L1 (2-acylglycerophosphoglycerol, n-C16:0) (EC 3.1.1.5), encoded by ERR2221306.contigs.RAST.CDS.1073 or ERR2221306.contigs.RAST.CDS.2197. MetaNetX MNXR94200.
- 1-Acyl-sn-glycero-3-phosphoglycerol (n-C16:1) + Water => Glycerophosphoglycerol + proton + Hexadecenoate (n-C16:1) in the cytoplasm. Lysophospholipase L1 (2-acylglycerophosphoglycerol, n-C16:1) (EC 3.1.1.5), encoded by ERR2221306.contigs.RAST.CDS.2197 or ERR2221306.contigs.RAST.CDS.1073. MetaNetX MNXR94201.
- 1-Acyl-sn-glycero-3-phosphoglycerol (n-C18:0) + Water => Glycerophosphoglycerol + proton + octadecanoate (n-C18:0) in the cytoplasm. Lysophospholipase L1 (2-acylglycerophosphoglycerol, n-C18:0) (EC 3.1.1.5), encoded by ERR2221306.contigs.RAST.CDS.1073 or ERR2221306.contigs.RAST.CDS.2197. MetaNetX MNXR94202.
- 1-Acyl-sn-glycero-3-phosphoglycerol (n-C18:1) + Water => Glycerophosphoglycerol + proton + octadecenoate (n-C18:1) in the cytoplasm. Lysophospholipase L1 (2-acylglycerophosphoglycerol, n-C18:1) (EC 3.1.1.5), encoded by ERR2221306.contigs.RAST.CDS.2197 or ERR2221306.contigs.RAST.CDS.1073. MetaNetX MNXR69346.
- 2-dodecanoyl-sn-glycerol 3-phosphate + Water => laurate + Glycerol 3-phosphate + 2 proton in the cytoplasm. Lysophospholipase L2 (2-acylglycerophosphotidate, n-C12:0) (EC 3.1.1.5), encoded by ERR2221306.contigs.RAST.CDS.1073 or ERR2221306.contigs.RAST.CDS.2197. MetaNetX MNXR69347.
- 2-tetradecanoyl-sn-glycerol 3-phosphate + Water => Glycerol 3-phosphate + 2 proton + tetradecanoate (n-C14:0) in the cytoplasm. Lysophospholipase L2 (2-acylglycerophosphotidate, n-C14:0) (EC 3.1.1.5), encoded by ERR2221306.contigs.RAST.CDS.2197 or ERR2221306.contigs.RAST.CDS.1073. MetaNetX MNXR69348.
- 2-tetradec-7-enoyl-sn-glycerol 3-phosphate + Water => Glycerol 3-phosphate + 2 proton + tetradecenoate (n-C14:1) in the cytoplasm. Lysophospholipase L2 (2-acylglycerophosphotidate, n-C14:1) (EC 3.1.1.5), encoded by ERR2221306.contigs.RAST.CDS.2197 or ERR2221306.contigs.RAST.CDS.1073. MetaNetX MNXR69349.
- 2-hexadecanoyl-sn-glycerol 3-phosphate + Water => Glycerol 3-phosphate + 2 proton + Hexadecanoate (n-C16:0) in the cytoplasm. Lysophospholipase L2 (2-acylglycerophosphotidate, n-C16:0) (EC 3.1.1.5), encoded by ERR2221306.contigs.RAST.CDS.1073 or ERR2221306.contigs.RAST.CDS.2197. MetaNetX MNXR83224.
- 2-hexadec-9-enoyl-sn-glycerol 3-phosphate + Water => Glycerol 3-phosphate + 2 proton + Hexadecenoate (n-C16:1) in the cytoplasm. Lysophospholipase L2 (2-acylglycerophosphotidate, n-C16:1) (EC 3.1.1.5), encoded by ERR2221306.contigs.RAST.CDS.2197 or ERR2221306.contigs.RAST.CDS.1073. MetaNetX MNXR80385.
- 2-octadecanoyl-sn-glycerol 3-phosphate + Water => Glycerol 3-phosphate + 2 proton + octadecanoate (n-C18:0) in the cytoplasm. Lysophospholipase L2 (2-acylglycerophosphotidate, n-C18:0) (EC 3.1.1.5), encoded by ERR2221306.contigs.RAST.CDS.2197 or ERR2221306.contigs.RAST.CDS.1073. MetaNetX MNXR83225.
- 2-octadec-11-enoyl-sn-glycerol 3-phosphate + Water => Glycerol 3-phosphate + 2 proton + octadecenoate (n-C18:1) in the cytoplasm. Lysophospholipase L2 (2-acylglycerophosphotidate, n-C18:1) (EC 3.1.1.5), encoded by ERR2221306.contigs.RAST.CDS.1073 or ERR2221306.contigs.RAST.CDS.2197. MetaNetX MNXR69352.
- 2-Acyl-sn-glycero-3-phosphoethanolamine (n-C12:0) + Water => laurate + sn-Glycero-3-phosphoethanolamine + proton in the cytoplasm. Lysophospholipase L2 (2-acylglycerophosphoethanolamine, n-C12:0) (EC 3.1.1.5), encoded by ERR2221306.contigs.RAST.CDS.1073 or ERR2221306.contigs.RAST.CDS.2197. MetaNetX MNXR94217.
- 2-Acyl-sn-glycero-3-phosphoethanolamine (n-C14:0) + Water => sn-Glycero-3-phosphoethanolamine + proton + tetradecanoate (n-C14:0) in the cytoplasm. Lysophospholipase L2 (2-acylglycerophosphoethanolamine, n-C14:0) (EC 3.1.1.5), encoded by ERR2221306.contigs.RAST.CDS.1073 or ERR2221306.contigs.RAST.CDS.2197. MetaNetX MNXR3312.
- 2-Acyl-sn-glycero-3-phosphoethanolamine (n-C14:1) + Water => sn-Glycero-3-phosphoethanolamine + proton + tetradecenoate (n-C14:1) in the cytoplasm. Lysophospholipase L2 (2-acylglycerophosphoethanolamine, n-C14:1) (EC 3.1.1.5), encoded by ERR2221306.contigs.RAST.CDS.1073 or ERR2221306.contigs.RAST.CDS.2197. MetaNetX MNXR94218.
- 2-Acyl-sn-glycero-3-phosphoethanolamine (n-C16:0) + Water => sn-Glycero-3-phosphoethanolamine + proton + Hexadecanoate (n-C16:0) in the cytoplasm. Lysophospholipase L2 (2-acylglycerophosphoethanolamine, n-C16:0) (EC 3.1.1.5), encoded by ERR2221306.contigs.RAST.CDS.1073 or ERR2221306.contigs.RAST.CDS.2197. MetaNetX MNXR69370.
- 2-Acyl-sn-glycero-3-phosphoethanolamine (n-C16:1) + Water => sn-Glycero-3-phosphoethanolamine + proton + Hexadecenoate (n-C16:1) in the cytoplasm. Lysophospholipase L2 (2-acylglycerophosphoethanolamine, n-C16:1) (EC 3.1.1.5), encoded by ERR2221306.contigs.RAST.CDS.2197 or ERR2221306.contigs.RAST.CDS.1073. MetaNetX MNXR94219.
- 2-Acyl-sn-glycero-3-phosphoethanolamine (n-C18:0) + Water => sn-Glycero-3-phosphoethanolamine + proton + octadecanoate (n-C18:0) in the cytoplasm. Lysophospholipase L2 (2-acylglycerophosphoethanolamine, n-C18:0) (EC 3.1.1.5), encoded by ERR2221306.contigs.RAST.CDS.1073 or ERR2221306.contigs.RAST.CDS.2197. MetaNetX MNXR69371.
- 2-Acyl-sn-glycero-3-phosphoethanolamine (n-C18:1) + Water => sn-Glycero-3-phosphoethanolamine + proton + octadecenoate (n-C18:1) in the cytoplasm. Lysophospholipase L2 (2-acylglycerophosphoethanolamine, n-C18:1) (EC 3.1.1.5), encoded by ERR2221306.contigs.RAST.CDS.2197 or ERR2221306.contigs.RAST.CDS.1073. MetaNetX MNXR94220.
- 2-Acyl-sn-glycero-3-phosphoglycerol (n-C12:0) + Water => laurate + Glycerophosphoglycerol + proton in the cytoplasm. Lysophospholipase L2 (2-acylglycerophosphoglycerol, n-C12:0) (EC 3.1.1.5), encoded by ERR2221306.contigs.RAST.CDS.2197 or ERR2221306.contigs.RAST.CDS.1073. MetaNetX MNXR94221.
- 2-Acyl-sn-glycero-3-phosphoglycerol (n-C14:0) + Water => Glycerophosphoglycerol + proton + tetradecanoate (n-C14:0) in the cytoplasm. Lysophospholipase L2 (2-acylglycerophosphoglycerol, n-C14:0) (EC 3.1.1.5), encoded by ERR2221306.contigs.RAST.CDS.2197 or ERR2221306.contigs.RAST.CDS.1073. MetaNetX MNXR94222.
- 2-Acyl-sn-glycero-3-phosphoglycerol (n-C14:1) + Water => Glycerophosphoglycerol + proton + tetradecenoate (n-C14:1) in the cytoplasm. Lysophospholipase L2 (2-acylglycerophosphoglycerol, n-C14:1) (EC 3.1.1.5), encoded by ERR2221306.contigs.RAST.CDS.1073 or ERR2221306.contigs.RAST.CDS.2197. MetaNetX MNXR94223.
- 2-Acyl-sn-glycero-3-phosphoglycerol (n-C16:0) + Water => Glycerophosphoglycerol + proton + Hexadecanoate (n-C16:0) in the cytoplasm. Lysophospholipase L2 (2-acylglycerophosphoglycerol, n-C16:0) (EC 3.1.1.5), encoded by ERR2221306.contigs.RAST.CDS.2197 or ERR2221306.contigs.RAST.CDS.1073. MetaNetX MNXR94224.
- 2-Acyl-sn-glycero-3-phosphoglycerol (n-C16:1) + Water => Glycerophosphoglycerol + proton + Hexadecenoate (n-C16:1) in the cytoplasm. Lysophospholipase L2 (2-acylglycerophosphoglycerol, n-C16:1) (EC 3.1.1.5), encoded by ERR2221306.contigs.RAST.CDS.2197 or ERR2221306.contigs.RAST.CDS.1073. MetaNetX MNXR94225.
- 2-Acyl-sn-glycero-3-phosphoglycerol (n-C18:0) + Water => Glycerophosphoglycerol + proton + octadecanoate (n-C18:0) in the cytoplasm. Lysophospholipase L2 (2-acylglycerophosphoglycerol, n-C18:0) (EC 3.1.1.5), encoded by ERR2221306.contigs.RAST.CDS.2197 or ERR2221306.contigs.RAST.CDS.1073. MetaNetX MNXR94226.
- 2-Acyl-sn-glycero-3-phosphoglycerol (n-C18:1) + Water => Glycerophosphoglycerol + proton + octadecenoate (n-C18:1) in the cytoplasm. Lysophospholipase L2 (2-acylglycerophosphoglycerol, n-C18:1) (EC 3.1.1.5), encoded by ERR2221306.contigs.RAST.CDS.1073 or ERR2221306.contigs.RAST.CDS.2197. MetaNetX MNXR94227.